Organism: Rattus norvegicus (translated from human by orthology)

Regulation collected from pathway and interaction resources:
1. Signalling regulators without a cited paper, each activates [this gene product]: A6K2B2, Gna12, Gna13, Gnb1 [Wang]
2. A0A0G2JSI8 regulates transcription of [this gene product] [HTRIdb; PMID 20610535]
3. Foxp3 regulates transcription of [this gene product] [HTRIdb; PMID 20554955]
4. Binding partners, no direction known: A0A8I6AI85 [HINT, HPRD, HuRI, IntAct, SPIKE; PMID 33961781, 16189514, 25416956, 32296183]; A6KP84 [HINT, HuRI, IntAct; PMID 33961781, 32296183]; Calcoco1 [HPRD, SPIKE; PMID 16189514, 16713569]; Ifi35 [HINT, HuRI; PMID 33961781]; Ipcef1 [HINT, HuRI, Lit-BM-17; PMID 12920129, 33961781]; Syce1 [HINT, IntAct; PMID 33961781, 25416956]

Target: Cyth3
Identifier: F1LQP0